Pentose phosphate pathway in Mesotoga prima MesG1.Ag.4.2

Genome GCF_000147715.2 (Thermotogota); 4 of 8 orthologous groups present.

- Rpe, Ribulose-5-phosphate 3-epimerase (COG0036; EC 5.1.3.1): THEBA_RS03310 (WP_014730434.1, 215 aa)
  D-ribulose 5-phosphate = D-xylulose 5-phosphate
- RpiB, Ribose 5-phosphate isomerase B (COG0698; EC 5.3.1.6): THEBA_RS02810 (WP_006492162.1, 153 aa)
  aldehydo-D-ribose 5-phosphate = D-ribulose 5-phosphate
- TktA, Transketolase (COG0021; EC 2.2.1.1): THEBA_RS06740 (WP_014730983.1, 632 aa)
  D-sedoheptulose 7-phosphate + D-glyceraldehyde 3-phosphate = aldehydo-D-ribose 5-phosphate + D-xylulose 5-phosphate
- TalB, Transaldolase (COG0176; EC 2.2.1.2): THEBA_RS03650 (WP_014730482.1, 218 aa), THEBA_RS08980 (WP_006489191.1, 215 aa), THEBA_RS12685 (WP_014731871.1, 222 aa)
  D-sedoheptulose 7-phosphate + D-glyceraldehyde 3-phosphate = D-erythrose 4-phosphate + beta-D-fructose 6-phosphate
Not found in this genome: Zwf (COG0364), Pgl (COG0363), Gnd (COG0362), RpiA (COG0120)
